Gm44503
Organism: Mus musculus (translated from human by orthology)
Evidence: text mining, prediction, high-throughput screens or automatic expansion of pathway diagrams; not curated as such by hand
Identifier: E9PYU5

Text-mined or predicted regulation:
- Transcription factors without a cited paper, each regulates transcription of Gm44503: Cebpa, Ctcf, E2f1, E2f4, Ets1, Fos, Foxa1, Gata2, Gata3, Hnf4a, Spi1, Stat1, Tal1, Tfap2c [PAZAR, DoRothEA confidence D]; Elk1 [RegNetwork, TRED, DoRothEA confidence D]; Foxp1 [JASPAR, PAZAR, DoRothEA confidence C]